FoxO signaling pathway - Gavia stellata (red-throated loon)
KEGG pathway gste04068
Organism: Gavia stellata (red-throated loon) (Eukaryotes > Animals > Birds > other Neoaves)
Derived from the reference map by orthology, which does not show that the pathway is active here.
Only part of this genome's gene assignments is listed here.
Class: Environmental Information Processing > Signal transduction

Interactions and regulation (reference wiring, genes placed by orthology):
Key: -> activation, -| inhibition, => induced expression, =| repressed expression, --- binding, -+- dissociation, ..> indirect effect, -/- lost interaction, ... state change.
TGFB2/TGFB3 -> TGFBR1/TGFBR2/104260041 [TGFBR2]
TGFBR1/TGFBR2/104260041 [TGFBR2] -> SMAD3
ADP -> STK11
STK11 -> PRKAA2 group (PRKAA2, PRKAA1, PRKAB2, PRKAB1, PRKAG2, PRKAG3); FOXO1 group (FOXO1, FOXO3, FOXO4, FOXO6) (phosphorylation)
PRKAA2 group -> FOXO1 group (phosphorylation)
AMP -> STK11
SMAD4 -> SMAD3
MAPK9/MAPK8/MAPK10 -> FOXO1 group (phosphorylation)
STK4 -> FOXO1 group (phosphorylation)
NLK -| FOXO1 group (phosphorylation)
IGF1/104256042 [IGF1] -> IGF1R
IGF1R -> IRS4
IRS4 -> PIK3CD group (PIK3CD, PIK3CB, PIK3CA, PIK3R1, PIK3R3, PIK3R2)
PIK3CD group -> Phosphatidylinositol-3,4,5-trisphosphate
Phosphatidylinositol-3,4,5-trisphosphate -> PDPK1
PDPK1 -> CHUK/IKBKB; AKT3/AKT1/AKT2; SGK1/SGK2/SGK3 (phosphorylation)
SGK1/SGK2/SGK3 -| FOXO1 group (phosphorylation)
AKT3/AKT1/AKT2 -> CHUK/IKBKB (phosphorylation)
AKT3/AKT1/AKT2 -| FOXO1 group (phosphorylation)
CHUK/IKBKB -| FOXO1 group (phosphorylation)
CHUK/IKBKB -| PTEN
PTEN -| Phosphatidylinositol-3,4,5-trisphosphate (dephosphorylation)
INS -> INSR
INSR -> IRS4
SETD7 -| FOXO1 group (methylation)
L-Glutamate -> GRM1
GRM1 --- HOMER1 group (HOMER1, HOMER3, HOMER2, 104259284 [HOMER])
HOMER1 group -> PIK3CD group (indirect effect)
IL10 -> STAT3 (indirect effect)
STAT3 -> FOXO1 group
CSNK1E -> FOXO1 group (phosphorylation)
MAPK11 group (MAPK11, MAPK14, MAPK13, MAPK12) -> FOXO1 group (phosphorylation)
USP7 -| FOXO1 group
FOXO1 group => CCNB1/CCNB2/CCNB3; CCND1/CCND2; CCNG2; RBL2; PLK1 group (PLK1, PLK2, PLK3, PLK4); GADD45G; FASLG; TNFSF10; BCL6; BNIP3; GABARAPL2/GABARAPL1; CAT; SOD2; PCK1; G6PC1; IL7R; KLF2; S1PR1/S1PR4; RAG1/RAG2; FBXO32/FBXO25
EGF -> EGFR
EGFR -> GRB2
GRB2 -> SOS2/SOS1
SOS2/SOS1 -> HRAS/KRAS/NRAS
HRAS/KRAS/NRAS -> BRAF/RAF1
BRAF/RAF1 -> MAP2K1/MAP2K2 (phosphorylation)
MAP2K1/MAP2K2 -> MAPK1 (phosphorylation)
MAPK1 -| FOXO1 group (phosphorylation)

Genes:
PIK3CD (104258937): LOW QUALITY PROTEIN: phosphatidylinositol 4,5-bisphosphate 3-kinase catalytic subunit delta isoform [K00922; EC 2.7.1.153]
PIK3CB (104260572): phosphatidylinositol 4,5-bisphosphate 3-kinase catalytic subunit beta isoform isoform X1 [K00922; EC 2.7.1.153]
PIK3CA (104261063): LOW QUALITY PROTEIN: phosphatidylinositol 4,5-bisphosphate 3-kinase catalytic subunit alpha isoform [K00922; EC 2.7.1.153]
G6PC1 (104258712): glucose-6-phosphatase [K01084; EC 3.1.3.9]
PTEN (104263114): phosphatidylinositol-3,4,5-trisphosphate 3-phosphatase and dual-specificity protein phosphatase PTEN [K01110; EC 3.1.3.16, 3.1.3.48, 3.1.3.67]
PCK1 (104256731): phosphoenolpyruvate carboxykinase (GTP) [K01596; EC 4.1.1.32]
PIK3R1 (104257515): phosphatidylinositol 3-kinase regulatory subunit alpha isoform X1 [K02649]
PIK3R3 (104259647): LOW QUALITY PROTEIN: phosphatidylinositol 3-kinase regulatory subunit gamma [K02649]
PIK3R2 (104262659): phosphatidylinositol 3-kinase regulatory subunit beta-like [K02649]
HRAS (104254756): GTPase HRas [K02833]
SOS2 (104255919): son of sevenless [K03099]
SOS1 (104256098): son of sevenless [K03099]
CAT (104261230): catalase [K03781; EC 1.11.1.6]
SKP2 (104251056): F-box and leucine-rich repeat protein 1 (S-phase kinase-associated protein 2) [K03875]
S1PR1 (104262270): sphingosine 1-phosphate receptor 1 [K04288]
S1PR4 (104261577): sphingosine 1-phosphate receptor 4 [K04293]
EGF (104254810): epidermal growth factor [K04357]
EGFR (104254604): epidermal growth factor receptor [K04361; EC 2.7.10.1]
GRB2 (104255662): growth factor receptor-bound protein 2 [K04364]
BRAF (104254888): serine/threonine-protein kinase B-raf [K04365; EC 2.7.11.1]
RAF1 (104251683): RAF proto-oncogene serine/threonine-protein kinase-like [K04366; EC 2.7.11.1]
MAP2K1 (104257768): dual specificity mitogen-activated protein kinase kinase 1 [K04368; EC 2.7.12.2]
MAP2K2 (104257187): dual specificity mitogen-activated protein kinase kinase 2 [K04369; EC 2.7.12.2]
MAPK1 (104265038): mitogen-activated protein kinase 1 [K04371; EC 2.7.11.24]
TGFBR2 (104257506): TGF-beta receptor type-2 [K04388; EC 2.7.11.30]
104260041: TGF-beta receptor type-2-like [K04388; EC 2.7.11.30]
FASLG (104262491): tumor necrosis factor ligand superfamily member 6 [K04389]
GADD45G (104252978): growth arrest and DNA damage-inducible protein GADD45 gamma [K04402]
STK4 (104262285): serine/threonine-protein kinase 4 [K04411]
MAPK9 (104255912): mitogen-activated protein kinase 9 isoform X1 [K04440; EC 2.7.11.24]
MAPK8 (104261666): mitogen-activated protein kinase 8 isoform X1 [K04440; EC 2.7.11.24]
MAPK10 (104262317): mitogen-activated protein kinase 10 [K04440; EC 2.7.11.24]
MAPK11 (104250287): mitogen-activated protein kinase 11 [K04441; EC 2.7.11.24]
MAPK14 (104251557): mitogen-activated protein kinase 14 [K04441; EC 2.7.11.24]
MAPK13 (104251718): mitogen-activated protein kinase 13 [K04441; EC 2.7.11.24]
MAPK12 (104254581): mitogen-activated protein kinase 12 [K04441; EC 2.7.11.24]
AKT3 (104251128): RAC-gamma serine/threonine-protein kinase [K04456; EC 2.7.11.1]
AKT1 (104253346): RAC-alpha serine/threonine-protein kinase [K04456; EC 2.7.11.1]
AKT2 (104263412): RAC-beta serine/threonine-protein kinase [K04456; EC 2.7.11.1]
CHUK (104260485): inhibitor of nuclear factor kappa-B kinase subunit alpha [K04467; EC 2.7.11.10]
NLK (104257568): serine/threonine-protein kinase NLK [K04468; EC 2.7.11.24]
CREBBP (104262495): LOW QUALITY PROTEIN: CREB-binding protein-like [K04498; EC 2.3.1.48]
SMAD4 (104261406): mothers against decapentaplegic homolog 4 [K04501]
CCND1 (104260603): G1/S-specific cyclin-D1 [K04503]
INS (104256001): insulin [K04526]
INSR (104259893): insulin receptor [K04527; EC 2.7.10.1]
SOD2 (104252554): superoxide dismutase, Fe-Mn family [K04564; EC 1.15.1.1]
GRM1 (104257896): metabotropic glutamate receptor 1 [K04603]
TGFBR1 (104262739): TGF-beta receptor type-1 [K04674; EC 2.7.11.30]
STAT3 (104262038): LOW QUALITY PROTEIN: signal transducer and activator of transcription 3 [K04692]
TNFSF10 (104261974): LOW QUALITY PROTEIN: tumor necrosis factor ligand superfamily member 10 [K04721]
IL7R (104264862): interleukin-7 receptor subunit alpha [K05072]
IGF1R (104263004): insulin-like growth factor 1 receptor [K05087; EC 2.7.10.1]
IL10 (104253454): LOW QUALITY PROTEIN: interleukin-10 [K05443]
104256042: insulin-like growth factor I [K05459]
IGF1 (104258565): LOW QUALITY PROTEIN: insulin-like growth factor I [K05459]
CCNB1 (104250765): G2/mitotic-specific cyclin-B1 [K05868]
PDPK1 (104254735): 3-phosphoinositide-dependent protein kinase 1 [K06276; EC 2.7.11.1]
PLK1 (104261456): serine/threonine-protein kinase PLK1 [K06631; EC 2.7.11.21]
MDM2 (104264416): E3 ubiquitin-protein ligase Mdm2 isoform X1 [K06643; EC 2.3.2.27]
IRS4 (104260229): insulin receptor substrate 2 [K07187]
PRKAA2 (104250291): 5'-AMP-activated protein kinase catalytic subunit alpha-2 [K07198; EC 2.7.11.31]
PRKAA1 (104253423): 5'-AMP-activated protein kinase catalytic subunit alpha-1 [K07198; EC 2.7.11.31]
PRKAB2 (104261053): 5'-AMP-activated protein kinase, regulatory beta subunit [K07199]
PRKAB1 (104264631): 5'-AMP-activated protein kinase, regulatory beta subunit [K07199]
PRKAG2 (104251694): 5'-AMP-activated protein kinase, regulatory gamma subunit [K07200]
PRKAG3 (104260762): 5'-AMP-activated protein kinase, regulatory gamma subunit [K07200]
FOXO1 (104262639): forkhead box protein O1 [K07201]
IKBKB (104250915): inhibitor of nuclear factor kappa-B kinase subunit beta [K07209; EC 2.7.11.10]
STK11 (104256871): serine/threonine-protein kinase STK11 [K07298; EC 2.7.11.1]
KRAS (104250297): GTPase HRas [K07827]
NRAS (104260191): GTPase NRas [K07828]
GABARAPL2 (104252980): GABA(A) receptor-associated protein [K08341]
GABARAPL1 (104258908): GABA(A) receptor-associated protein [K08341]
PLK2 (104251109): serine/threonine-protein kinase PLK2 [K08861; EC 2.7.11.21]
PLK3 (104255518): serine/threonine-protein kinase PLK3 [K08862; EC 2.7.11.21]
PLK4 (104257463): serine/threonine-protein kinase PLK4 [K08863; EC 2.7.11.21]
CSNK1E (104256929): casein kinase I isoform epsilon-like [K08960; EC 2.7.11.1]
FOXO3 (104262324): forkhead box protein O3 [K09408]
CCNG2 (104252123): cyclin G2 [K10146]
CCND2 (104259895): G1/S-specific cyclin-D2 [K10151]
FBXO32 (104253391): F-box protein 25/32 [K10305]
FBXO25 (104254776): F-box protein 25/32 [K10305]
RAG1 (104254405): V(D)J recombination-activating protein 1 [K10628; EC 2.3.2.27]
RAG2 (104254404): recombination-activating protein 2 [K10988]
SIRT1 (104261468): NAD-dependent protein deacetylase sirtuin-1 [K11411; EC 2.3.1.286]
SETD7 (104261127): histone-lysine N-methyltransferase SETD7 [K11431; EC 2.1.1.364]
USP7 (104250967): ubiquitin carboxyl-terminal hydrolase 7 [K11838; EC 3.4.19.12]
FOXO4 (104256309): forkhead box protein O4 [K12358]
SGK1 (104264026): LOW QUALITY PROTEIN: serine/threonine-protein kinase Sgk1 [K13302; EC 2.7.11.1]
SGK2 (104260111): serine/threonine-protein kinase Sgk2 [K13303; EC 2.7.11.1]
SGK3 (104252614): serine/threonine-protein kinase Sgk3 [K13304; EC 2.7.11.1]
TGFB2 (104262628): transforming growth factor beta-2 [K13376]
TGFB3 (104251892): transforming growth factor beta-3 [K13377]
HOMER1 (104256370): homer [K15010]
104259284: homer [K15010]
HOMER3 (104262094): homer [K15010]
HOMER2 (104264458): homer [K15010]
BNIP3 (104256033): BCL2/adenovirus E1B 19 kDa protein-interacting protein 3 [K15464]
BCL6 (104254278): LOW QUALITY PROTEIN: B-cell lymphoma 6 protein homolog [K15618]
RBL2 (104259812): retinoblastoma-like protein 2 [K16332]
KLF2 (104252376): Krueppel-like factor 2 [K17845]
FOXO6 (104262624): forkhead box protein O3-like [K17847]
CCNB2 (104250869): G2/mitotic-specific cyclin-B2 [K21770]
CCNB3 (104255596): G2/mitotic-specific cyclin-B3 [K21771]
SMAD3 (104262979): mothers against decapentaplegic homolog 3 [K23605]
